Organism: Physcomitrium patens
Source: MapMan bin assignment (MapMan 3, cosmoss V1.6)

Genes assigned to this bin (2):
- Pp1s33_211V6.1
- Pp1s45_126V6.1

MapMan bin: lipid metabolism > ''exotics'' (steroids, squalene etc) > cycloartenol synthase
Identifier: 11.8.6
Parent bin: lipid metabolism > ''exotics'' (steroids, squalene etc)
